Organism: Homo sapiens

Components:
- TBL1X (F-box-like/WD repeat-containing protein TBL1X, UniProt O60907)
- NCOR1 (Nuclear receptor corepressor 1, UniProt O75376)
- GPS2 (G protein pathway suppressor 2, UniProt Q13227)
- ANKRD12 (Ankyrin repeat domain-containing protein 12, UniProt Q6UB98)
- ANKRD11 (Ankyrin repeat domain-containing protein 11, UniProt Q6UB99)
- WDR87 (WD repeat-containing protein 87, UniProt Q6ZQQ6)
- TBL1Y (F-box-like/WD repeat-containing protein TBL1Y, UniProt Q9BQ87)
- TBL1XR1 (F-box-like/WD repeat-containing protein TBL1XR1, UniProt Q9BZK7)
- SETD5 (Histone-lysine N-methyltransferase SETD5, UniProt Q9C0A6)
- CCL26 (C-C motif chemokine 26, UniProt Q9Y258)
- NCOR2 (Nuclear receptor corepressor 2, UniProt Q9Y618)

hu.MAP: huMAP3_13269.1
Evidence: machine learning method evidence used in automatic assertion (ECO:0008004)

Complex: Predicted complex ANKRD11-ANKRD12-CCL26-GPS2 and others
Complex Portal accession: CPX-13440